Organism: Ficus carica

Inferred computationally, by protein orthology, from the curated rice pathway; names of forms and residue numbers follow that pathway's proteins.

Steps in order:

Step 1. L-Glu converts to NAcGlu
Inputs: L-Glu + Ac-CoA
Outputs: NAcGlu + CoA-SH
Location: plastid stroma
Catalysed by: FCD_00006149, L-glutamate N-acetyltransferase activity, acting on acetyl-CoA as donor (EC 2.3.1.1)
Where:
  L-Glu = L-glutamate(1-)
  Ac-CoA = acetyl-CoA(4-)
  NAcGlu = N-acetyl-L-glutamic acid
  CoA-SH = coenzyme A(4-)
Leads to: step 2

Step 2. Conversion of NAcGlu to N-acetylglutamyl phosphate
Inputs: NAcGlu + ATP
Outputs: N-acetylglutamyl-phosphate + ADP
Location: plastid stroma
Catalysed by: FCD_00021337, acetylglutamate kinase activity (EC 2.7.2.8)
Where:
  N-acetylglutamyl-phosphate = N-acetyl-L-gamma-glutamyl phosphate
Leads to: step 3

Step 3. Conversion of N-acetylglutamyl phosphate to N-acetyl-L-glutamate-5-semialdehyde
Inputs: N-acetylglutamyl-phosphate + NADPH
Outputs: N-acetyl-L-glutamate 5-semialdehyde + NADP+ + Pi
Location: plastid stroma
Catalysed by: FCD_00014401, N-acetyl-gamma-glutamyl-phosphate reductase (NADP+) activity (EC 1.2.1.38)
Where:
  N-acetyl-L-glutamate 5-semialdehyde = 2-acetamido-5-oxopentanoic acid
Leads to: step 4

Step 4. Conversion of L-Glu to N-acetyl-L-ornithine
Inputs: L-Glu + N-acetyl-L-glutamate 5-semialdehyde
Outputs: N-acetyl-L-ornithine + 2OG
Location: plastid stroma
Catalysed by: FCD_00012488, aspartate-semialdehyde dehydrogenase (NADP+) activity (EC 1.2.1.11)
Where:
  N-acetyl-L-ornithine = N(2)-acetyl-L-ornithine
  2OG = 2-oxoglutarate(2-)
Leads to: step 5, step 6

Step 5. Synthesis of L-Ornithine catalyzed by acetyltransferase
Inputs: N-acetyl-L-ornithine + L-Glu
Outputs: L-Orn + NAcGlu
Location: plastid stroma
Catalysed by: FCD_00027333, L-glutamate N-acetyltransferase activity, acting on acetyl-L-ornithine as donor (EC 2.3.1.35)
Where:
  L-Orn = L-ornithinium(1+)
Leads to: step 7
Leads on, in another pathway, to: ornithine carbamoyltransferase; Ornithine carbamoyltransferase; ornithine carbamoyltransferase (L-ornithine to L-citrulline)

Step 6. Synthesis of L-Ornithine catalyzed by deacetylase
Inputs: N-acetyl-L-ornithine + H2O
Outputs: L-Orn + CH3COO-
Location: plastid stroma
Catalysed by: FCD_00027211, acetylornithine deacetylase activity (EC 3.5.1.16)
Where:
  CH3COO- = acetic acid
Leads to: step 7
Leads on, in another pathway, to: ornithine carbamoyltransferase; ornithine carbamoyltransferase (L-ornithine to L-citrulline)

Step 7. Conversion of L-Ornithine to L-citrulline
Inputs: L-Orn + CAP
Outputs: L-Cit + Pi
Location: plastid stroma
Catalysed by: FCD_00008924, ornithine carbamoyltransferase activity (EC 2.1.3.3)
Where:
  CAP = carbamoyl phosphate
  L-Cit = L-citrulline zwitterion
Follows, from another pathway: arginase
Leads to: step 8

Step 8. Conversion of L-citrulline to L-argininosuccinate
Inputs: L-Asp + L-Cit + ATP
Outputs: N-(L-Arginino)succinate + PPi + adenosine 5'-monophosphate
Location: plastid stroma
Catalysed by: Homologues of argininosuccinate synthase, argininosuccinate synthase activity (EC 6.3.4.5)
Where:
  L-Asp = L-aspartate(1-)
  N-(L-Arginino)succinate = (N(omega)-L-arginino)succinate(1-)
  Homologues of argininosuccinate synthase = any of FCD_00031899, FCD_00014446

Members (9): FCD_00006149, FCD_00008924, FCD_00012488, FCD_00014401, FCD_00014446, FCD_00021337, FCD_00027211, FCD_00027333, FCD_00031899

Name of the pathway: Arginine biosynthesis
Plant Reactome R-FCR-1119263; GO: obsolete L-arginine biosynthetic process via ornithine (GO:0042450)

Parent pathway: Amino acid biosynthesis